UMP biosynthesis via de novo pathway in Cytospora chrysosperma

Class: Pyrimidine metabolism. Proteins placed by automatic annotation (unreviewed entries).

Sub-pathway: (S)-dihydroorotate from bicarbonate
Step 2 of 3: aspartate carbamoyltransferase (EC 2.1.3.2); carbamoyl-phosphate synthase (glutamine-hydrolyzing) (EC 6.3.5.5); carbamoyl-phosphate synthase (ammonia) (EC 6.3.4.16); glutaminase (EC 3.5.1.2). Genes: VSDG_00124 (A0A423WQA4)
  carbamoyl phosphate + L-aspartate = N-carbamoyl-L-aspartate + phosphate + H(+) [RHEA:20013]
  hydrogencarbonate + L-glutamine + 2 ATP + H2O = carbamoyl phosphate + L-glutamate + 2 ADP + phosphate + 2 H(+) [RHEA:18633]
  hydrogencarbonate + NH4(+) + 2 ATP = carbamoyl phosphate + 2 ADP + phosphate + 2 H(+) [RHEA:18029]
  L-glutamine + H2O = L-glutamate + NH4(+) [RHEA:15889]

Sub-pathway: UMP from orotate
Step 1 of 2: orotate phosphoribosyltransferase (EC 2.4.2.10). Genes: VSDG_02562 (A0A423WFX0)
  orotidine 5'-phosphate + diphosphate = orotate + 5-phospho-alpha-D-ribose 1-diphosphate [RHEA:10380]

Not placed at a step:
Other members. Genes: VSDG_04283 (A0A423W5F2), VSDG_00991 (A0A423WLQ6)
